Inorganic Ion Transport and Metabolism in Bacillus solimangrovi GH2 4
Subsystem of EMBL GEMs Bacillus solimangrovi GH2 4, a genome-scale metabolic model of Bacillus solimangrovi GH2 4. It holds 29 reactions and 9 genes.
The model file names no subsystems; reactions are grouped by the subsystem or pathway that their identifiers have in BiGG, VMH, KEGG or MetaCyc, so a group may be only a fragment of its pathway.

1. Calcium / sodium antiporter (1:1)
   Calcium [cytosol] + Sodium [periplasm] <=> Sodium [cytosol] + Calcium [periplasm]
   Genes: WP_069715809.1

2. Chloride transport out via proton antiport (2:1) (periplasm)
   H+ [cytosol] + 2 Chloride [periplasm] => 2 Chloride [cytosol] + H+ [periplasm]

3. Cuprous Oxidase (Cu+1), EC 1.16.3
   4 Cu+ + 4 H+ + O2 => 4 Cu2+ + 2 H2O  (periplasm)
   Genes: WP_069715759.1 or WP_069717647.1

4. Copper transport in via permease (no H+)
   Cu2+ [periplasm] => Cu2+ [cytosol]
   Genes: WP_069715768.1

5. Copper (Cu+2) ABC transporter (periplasm), EC 3.6.3.4
   ATP [cytosol] + Cu2+ [cytosol] + H2O [cytosol] => ADP [cytosol] + H+ [cytosol] + Phosphate [cytosol] + Cu2+ [periplasm]
   Genes: WP_069717376.1

6. Iron (II) transport via ABC system (periplasm)
   ATP [cytosol] + H2O [cytosol] + Fe2+ [periplasm] => ADP [cytosol] + Fe2+ [cytosol] + H+ [cytosol] + Phosphate [cytosol]
   Genes: WP_069716954.1

7. Iron (+2) transport in via permease (no H+)
   Fe2+ [periplasm] => Fe2+ [cytosol]
   Genes: WP_069715768.1

8. Ferroxidase, EC 1.16.3.1
   4 Fe2+ + 4 H+ + O2 => 4 Fe3+ + 2 H2O  (periplasm)
   Genes: WP_069715759.1 or WP_069717647.1

9. Iron (III) transport via ABC system (periplasm to cytoplasm), EC 3.6.3.30
   ATP [cytosol] + H2O [cytosol] + Fe3+ [periplasm] => ADP [cytosol] + Fe3+ [cytosol] + H+ [cytosol] + Phosphate [cytosol]

10. Mercury (Hg+2) ABC transporter (periplasm)
   ATP [cytosol] + H2O [cytosol] + Hg2+ [cytosol] => ADP [cytosol] + H+ [cytosol] + Phosphate [cytosol] + Hg2+ [periplasm]
   Genes: WP_069717376.1

11. Magnesium (Mg+2) ABC transporter (ubtake, periplasm), EC 3.6.3.2
   ATP [cytosol] + H2O [cytosol] + Magnesium [periplasm] => ADP [cytosol] + H+ [cytosol] + Magnesium [cytosol] + Phosphate [cytosol]
   Genes: WP_069716750.1

12. Manganese transport in via permease (no H+)
   Mn2+ [periplasm] => Mn2+ [cytosol]
   Genes: WP_069715768.1

13. Nitrious oxide transport (diffusion)
   Nitrous oxide [periplasm] <=> Nitrous oxide [cytosol]
   Genes: none (spontaneous)

14. Sodium transport out via proton antiport (cytoplasm to periplasm)
   Sodium [cytosol] + H+ [periplasm] => H+ [cytosol] + Sodium [periplasm]
   Genes: WP_069715622.1

15. Ammonia reversible transport (periplasm)
   Ammonium [periplasm] <=> Ammonium [cytosol]
   Genes: none (spontaneous)

16. Nickle (Ni+2) ABC transporter (periplasm), EC 3.6.3.24
   ATP [cytosol] + H2O [cytosol] + Nickel [cytosol] => ADP [cytosol] + H+ [cytosol] + Phosphate [cytosol] + Nickel [periplasm]
   Genes: WP_069717376.1

17. O2 transport via diffusion (periplasm)
   O2 [periplasm] <=> O2 [cytosol]
   Genes: none (spontaneous)

18. Salmochelin S4 Fe III transport via ABC system periplasm
   ATP [cytosol] + H2O [cytosol] + Salmochelin-S4-Fe-III [periplasm] => ADP [cytosol] + H+ [cytosol] + Phosphate [cytosol] + Salmochelin-S4-Fe-III [cytosol]

19. Salmochelin S4 Fe III reduction Fe III unloading
   Reduced riboflavin + 2 Salmochelin-S4-Fe-III => 2 Fe2+ + 2 H+ + Riboflavin + 2 Salmochelin-S4  (cytosol)

20. Salmochelin S4 transport secretion periplasm
   H+ [periplasm] + Salmochelin-S4 [periplasm] => H+ [cytosol] + Salmochelin-S4 [extracellular space]

21. Sulfate transport in via proton symport (periplasm to cytoplasm)
   H+ [periplasm] + Sulfate [periplasm] => H+ [cytosol] + Sulfate [cytosol]

22. Cadmium (Cd+2) ABC transporter (periplasm), EC 3.6.3.46
   ATP [cytosol] + Cadmium [cytosol] + H2O [cytosol] => ADP [cytosol] + H+ [cytosol] + Phosphate [cytosol] + Cadmium [periplasm]
   Genes: WP_069717376.1

23. Cadmium (+2) transport in via permease (no H+)
   Cadmium [periplasm] => Cadmium [cytosol]
   Genes: WP_069715768.1

24. Cobalt (Co+2) ABC transporter (periplasm)
   ATP [cytosol] + Co2+ [cytosol] + H2O [cytosol] => ADP [cytosol] + H+ [cytosol] + Phosphate [cytosol] + Co2+ [periplasm]
   Genes: WP_069717376.1

25. Cobalt transport in via permease (no H+)
   Co2+ [periplasm] => Co2+ [cytosol]
   Genes: WP_069715768.1

26. Potassium transport in via proton symport (periplasm)
   H+ [periplasm] + Potassium [periplasm] => H+ [cytosol] + Potassium [cytosol]
   Genes: WP_069718816.1

27. Potassium transport out via proton antiport (periplasm)
   Potassium [cytosol] + H+ [periplasm] => H+ [cytosol] + Potassium [periplasm]
   Genes: WP_069715622.1 or WP_069718816.1

28. Zinc (Zn+2) ABC transporter, efflux (periplasm), EC 3.6.3.5
   ATP [cytosol] + H2O [cytosol] + Zinc [cytosol] => ADP [cytosol] + H+ [cytosol] + Phosphate [cytosol] + Zinc [periplasm]
   Genes: WP_069717376.1

29. Zinc transport in via permease (no H+)
   Zinc [periplasm] => Zinc [cytosol]
   Genes: WP_069715768.1

Genes: WP_069715809.1, WP_069717376.1, WP_069715768.1, WP_069715759.1, WP_069717647.1, WP_069716954.1, WP_069718816.1, WP_069715622.1, WP_069716750.1